L-aspartate degradation II (aerobic) in Hypericibacter adhaerens
Subsystem of Hypericibacter-adhaerens (paromita98/RECONSTRUCTION-OF-GENOME-SCALE-METABOLIC-MODEL), a genome-scale metabolic model of Hypericibacter adhaerens. It holds 4 reactions and 3 genes.

reaction | equation | compartment | EC | gene rule | PMID
rxn00187_c0: L-Glutamate:ammonia ligase (ADP-forming) | NH3 + ATP + L-Glutamate -> Phosphate + H+ + ADP + L-Glutamine | cytosol | 6.3.1.2 | NZ_CP042582_1_1988058_1989338 or NZ_CP042582_1_2635622_2637013 | -
rxn00347_c0: L-Aspartate ammonia-lyase | L-Aspartate -> NH3 + Fumarate | cytosol | 4.3.1.1 | NZ_CP042582_1_1360996_1359605 | -
rxn31278_c0: glutamine synthetase, putative | NH3 + ATP + Undecaprenyl-diphospho-N-acetylmuramoyl-(N-acetylglucosamine)-L-alanyl-D-glutamyl-L-lysyl-D-alanyl-D-alanine -> Phosphate + H+ + ADP + Undecaprenyl-diphospho-N-acetylmuramoyl-(N-acetylglucosamine)-L-alanyl-D-glutaminyl-L-lysyl-D-alanyl-D-alanine | cytosol | 6.3.1.2 | NZ_CP042582_1_1988058_1989338 or NZ_CP042582_1_2635622_2637013 | -
rxn31279_c0: glutamine synthetase, putative | NH3 + ATP + Undecaprenyl-diphospho-N-acetylmuramoyl--N-acetylglucosamine-L-ala-D-glu-meso-2-6-diaminopimeloyl-D-ala-D-ala -> Phosphate + H+ + ADP + Undecaprenyl-diphospho-N-acetylmuramoyl-(N-acetylglucosamine)-L-alanyl-D-glutaminyl-meso-2,6-diaminopimeloyl-D-alanyl-D-alanine | cytosol | 6.3.1.2 | NZ_CP042582_1_1988058_1989338 or NZ_CP042582_1_2635622_2637013 | -

Genes: NZ_CP042582_1_1988058_1989338, NZ_CP042582_1_2635622_2637013, NZ_CP042582_1_1360996_1359605